One subsystem of Path2Models BMID000000142770, a genome-scale metabolic model of Francisella cf. novicida (strain Fx1): 1 reaction and 1 gene.
The model assigns no subsystems; reactions are grouped by the KEGG pathway of their KEGG reaction, so a group may be only a fragment of its pathway. Arrows are two-way because the pipeline did not curate directions.

1. sedoheptulose-7-phosphate:D-glyceraldehyde-3-phosphate glycolaldehydetransferase, EC 2.2.1.-, 2.2.1.1
   sedoheptulose 7-phosphate(2-) + 1-deoxy-1-imino-D-erythrose 4-phosphate ⇌ 3-amino-3-deoxy-D-fructose 6-phosphate + D-ribose 5-phosphate  (intracellular)
   Genes: FNFX1_1371

Subsystem: Biosynthesis of ansamycins